# Streptomycin biosynthesis - Companilactobacillus zhachilii
KEGG pathway lzh00521
Organism: Companilactobacillus zhachilii (Prokaryotes > Bacteria > Bacilli > Companilactobacillus)
The steps and any description are KEGG's general ones. This genome's genes are matched to them by orthology.
Class: Metabolism > Biosynthesis of other secondary metabolites

[Reactions]
  D-Glucose 1-phosphate <=> D-Glucose 6-phosphate (R08639, EC 5.4.2.2). Catalysed by phosphoglucomutase: D1B17_08915.
  1D-myo-Inositol 3-phosphate => myo-Inositol. 1D-myo-Inositol 3-phosphate + H2O <=> myo-Inositol + Orthophosphate (R01187, EC 3.1.3.25). Catalysed by myo-inositol-1(or 4)-monophosphatase: D1B17_05130.
  D-Glucose => D-Glucose 6-phosphate. ATP + D-Glucose <=> ADP + D-Glucose 6-phosphate (R00299, EC 2.7.1.2). Catalysed by glucokinase: D1B17_07805.
